Organism: Planifilum fimeticola. Proteins placed by automatic annotation (unreviewed entries).

Sub-pathway: D-alanine from L-alanine
Step 1 of 1: alanine racemase (EC 5.1.1.1). Genes: CLV97_13144 (A0A2T0LBK2)
  L-alanine = D-alanine [RHEA:20249]

Pathway: D-alanine biosynthesis (amino-acid biosynthesis) in Planifilum fimeticola.
